Glutathione biosynthesis in Marilutibacter aestuarii

Class: Sulfur metabolism. Proteins placed by automatic annotation (unreviewed entries).

Sub-pathway: glutathione from L-cysteine and L-glutamate
Step 2 of 2: glutathione synthase (EC 6.3.2.3). Genes: gshB (FKV25_07085, A0A508A8A6)
  gamma-L-glutamyl-L-cysteine + glycine + ATP = glutathione + ADP + phosphate + H(+) [RHEA:13557]
